# Glutathione metabolism - Thiomonas intermedia
KEGG pathway tin00480
Organism: Thiomonas intermedia (Prokaryotes > Bacteria > Betaproteobacteria > Thiomonas)
Projected from a reference pathway through KEGG orthologs, so not all of it need apply to this organism.
Class: Metabolism > Metabolism of other amino acids

## Glutathione biosynthesis, glutamate => glutathione (module M00118, complete in this genome)
Step 1: L-Glutamate => gamma-L-Glutamyl-L-cysteine. ATP + L-Glutamate + L-Cysteine <=> ADP + Orthophosphate + gamma-L-Glutamyl-L-cysteine (R00894, EC 6.3.2.2). Catalysed by glutamate---cysteine ligase: Tint_2823; glutamate---cysteine ligase / carboxylate-amine ligase: Tint_2442.
Step 2: gamma-L-Glutamyl-L-cysteine => Glutathione. ATP + gamma-L-Glutamyl-L-cysteine + Glycine <=> ADP + Orthophosphate + Glutathione (R00497, EC 6.3.2.3). Catalysed by glutathione synthase: Tint_2824.

## Further reactions
5-Oxoproline => L-Glutamate. ATP + 5-Oxoproline + 2 H2O <=> ADP + Orthophosphate + L-Glutamate (R00251, EC 3.5.2.9). Catalysed by 5-oxoprolinase (ATP-hydrolysing): Tint_0877.
Glutathione => Glutathione disulfide. Hydrogen peroxide + 2 Glutathione <=> Glutathione disulfide + 2 H2O (R00274, EC 1.11.1.9). Catalysed by glutathione peroxidase: Tint_2501.
Cys-Gly => Glycine + L-Cysteine. Cys-Gly + H2O <=> L-Cysteine + Glycine (R00899, EC 3.4.11.1, 3.4.11.2). Catalysed by leucyl aminopeptidase: Tint_2579; aminopeptidase N: Tint_1791.
RX + Glutathione => R-S-Glutathione. RX + Glutathione <=> Halide + R-S-Glutathione (R03522, EC 2.5.1.18). Catalysed by glutathione S-transferase: Tint_1583, Tint_2520, Tint_2977.
R-S-Cysteinylglycine => S-Substituted L-cysteine + Glycine. R-S-Cysteinylglycine + H2O <=> S-Substituted L-cysteine + Glycine (R04951, EC 3.4.11.1, 3.4.11.2). Catalysed by leucyl aminopeptidase: Tint_2579; aminopeptidase N: Tint_1791.
Glutathione <=> Cys-Gly + 5-Oxoproline (R11861, EC 4.3.2.7). Catalysed by glutathione-specific gamma-glutamylcyclotransferase: Tint_0697.
NADP+ => NADPH. Isocitrate + NADP+ <=> 2-Oxoglutarate + CO2 + NADPH + H+ (R00267, EC 1.1.1.42). Catalysed by isocitrate dehydrogenase: Tint_1393.
NADP+ => NADPH. beta-D-Glucose 6-phosphate + NADP+ <=> D-Glucono-1,5-lactone 6-phosphate + NADPH + H+ (R02736, EC 1.1.1.363, 1.1.1.49). Catalysed by glucose-6-phosphate 1-dehydrogenase: Tint_1100.
Putrescine => Spermidine. S-Adenosylmethioninamine + Putrescine <=> 5'-Methylthioadenosine + Spermidine (R01920, EC 2.5.1.16). Catalysed by spermidine synthase: Tint_0280.
Cadaverine => Aminopropylcadaverine. S-Adenosylmethioninamine + Cadaverine <=> 5'-Methylthioadenosine + Aminopropylcadaverine (R08359, EC 2.5.1.16). Catalysed by spermidine synthase: Tint_0280.

## Modules complete in this genome
Glutathione biosynthesis, glutamate => glutathione (M00118)
